# Sulfur relay system - Levilactobacillus koreensis
KEGG pathway lko04122
Organism: Levilactobacillus koreensis (Prokaryotes > Bacteria > Bacilli > Levilactobacillus)
Projected from a reference pathway through KEGG orthologs, so not all of it need apply to this organism.
Class: Genetic Information Processing > Folding, sorting and degradation

Ubiquitin and ubiquitin-like proteins (Ubls) are signalling messengers that control many cellular functions, such as cell proliferation, apoptosis, and DNA repair. It is suggested that Ub-protein modification evolved from prokaryotic sulfurtransfer systems. Molybdenum cofactor (Moco) and thiamin are sulfur-containing cofactors whose biosynthesis includes a key sulfur transfer step that uses unique sulfur carrier proteins, MoaD and ThiS. Ubiquitin, MoaD, and ThiS are all structurally related proteins whose C-termini are activated through adenylation by homologous E1-like enzymes. s2T biosynthesis may share similar chemistry with Moco and thiamin synthesis. In Saccharomyces cerevisiae, Urm1 and Uba4 function as part of a ubl protein conjugation system, though they have sequence homology to bacterial sulfur-transfer enzymes and the ability to function in sulfur transfer.

Interactions and regulation (reference wiring, genes placed by orthology):
* ABN16_04790 [moaD] binds ABN16_04685 [moeB].
* ABN16_04790 [moaD] activates ABN16_04795 [MOCS2B].
* ABN16_00805 [iscS]/ABN16_11360 [iscS] activates ABN16_04685 [moeB].
* ABN16_00805 [iscS]/ABN16_11360 [iscS] activates ABN16_00800 [thiI].

Genes:
* ABN16_00805: aminotransferase V [K04487; EC 2.8.1.7]
* ABN16_11360: cysteine desulfurase [K04487; EC 2.8.1.7]
* ABN16_11390: thiouridylase [K00566; EC 2.8.1.13]
* ABN16_04795: molybdenum cofactor biosynthesis protein E [K03635; EC 2.8.1.12]
* ABN16_04785: molybdenum cofactor biosynthesis protein MoeA [K03639; EC 4.1.99.22]
* ABN16_04790: molybdenum cofactor biosynthesis protein MoaD [K03636]
* ABN16_04685: molybdopterin biosynthesis protein MoeB [K21029; EC 2.7.7.80]
* ABN16_04705: cyclic pyranopterin monophosphate synthase accessory protein [K03637; EC 4.6.1.17]
* ABN16_04690: molybdenum cofactor biosynthesis protein B [K03638; EC 2.7.7.75]
* ABN16_00800: thiamine biosynthesis protein ThiI [K03151; EC 2.8.1.4]
